Organism: Ceratobasidium theobromae. Proteins placed by automatic annotation (unreviewed entries).

Other members. Genes: CTheo_3192 (A0A5N5QNK9)

Pathway: selenocysteinyl-tRNA(Sec) biosynthesis (aminoacyl-trna biosynthesis) in Ceratobasidium theobromae.
